Valine, leucine and isoleucine biosynthesis - Sphingobacterium siyangense
KEGG pathway ssiy00290
Organism: Sphingobacterium siyangense (Prokaryotes > Bacteria > Bacteroidota > Sphingobacterium)
Genes are placed on KEGG's reference pathway by orthology. The organism may not use every step.
Class: Metabolism > Amino acid metabolism

Leucine biosynthesis, 2-oxoisovalerate => 2-oxoisocaproate (module M00432, complete in this genome):
1) 3-Methyl-2-oxobutanoic acid + Acetyl-CoA => alpha-Isopropylmalate. alpha-Isopropylmalate + CoA <=> Acetyl-CoA + 3-Methyl-2-oxobutanoic acid + H2O (R01213, EC 2.3.3.13). Catalysed by 2-isopropylmalate synthase: JVX97_05355.
2) alpha-Isopropylmalate <=> (2R,3S)-3-Isopropylmalate. alpha-Isopropylmalate <=> 2-Isopropylmaleate + H2O (R03968, EC 4.2.1.33). Catalysed by 3-isopropylmalate/(R)-2-methylmalate dehydratase large subunit: leuC (JVX97_05375); 3-isopropylmalate/(R)-2-methylmalate dehydratase small subunit: leuD (JVX97_05370). Then: (2R,3S)-3-Isopropylmalate <=> 2-Isopropylmaleate + H2O (R04001, EC 4.2.1.33). Catalysed by 3-isopropylmalate/(R)-2-methylmalate dehydratase large subunit: leuC; 3-isopropylmalate/(R)-2-methylmalate dehydratase small subunit: leuD.
3) (2R,3S)-3-Isopropylmalate => 4-Methyl-2-oxopentanoate. (2R,3S)-3-Isopropylmalate + NAD+ <=> (2S)-2-Isopropyl-3-oxosuccinate + NADH + H+ (R04426, EC 1.1.1.85). Catalysed by 3-isopropylmalate dehydrogenase: leuB (JVX97_05360). Then: 4-Methyl-2-oxopentanoate + CO2 <=> (2S)-2-Isopropyl-3-oxosuccinate (R01652). Non-enzymatic.

Valine/isoleucine biosynthesis, pyruvate => valine / 2-oxobutanoate => isoleucine (module M00019, partly present):
1) Pyruvate => (S)-2-Acetolactate. (S)-2-Acetolactate + CO2 <=> 2 Pyruvate (R00226, EC 2.2.1.6). Catalysed by acetolactate synthase I/III small subunit: ilvN (JVX97_05390).
2) (S)-2-Acetolactate <=> 3-Hydroxy-3-methyl-2-oxobutanoic acid (R05071, EC 1.1.1.86). Catalysed by ketol-acid reductoisomerase: ilvC (JVX97_05380).
3) 3-Hydroxy-3-methyl-2-oxobutanoic acid <=> (R)-2,3-Dihydroxy-3-methylbutanoate. (R)-2,3-Dihydroxy-3-methylbutanoate + NADP+ <=> 3-Hydroxy-3-methyl-2-oxobutanoic acid + NADPH + H+ (R04440, EC 1.1.1.86). Catalysed by ketol-acid reductoisomerase: ilvC.
Alternative to steps 2-3: (S)-2-Acetolactate => (R)-2,3-Dihydroxy-3-methylbutanoate. (R)-2,3-Dihydroxy-3-methylbutanoate + NADP+ <=> (S)-2-Acetolactate + NADPH + H+ (R04439, EC 1.1.1.86). Catalysed by ketol-acid reductoisomerase: ilvC.
4) (R)-2,3-Dihydroxy-3-methylbutanoate => 3-Methyl-2-oxobutanoic acid. (R)-2,3-Dihydroxy-3-methylbutanoate <=> 3-Methyl-2-oxobutanoic acid + H2O (R04441, EC 4.2.1.9). Catalysed by dihydroxy-acid dehydratase: ilvD (JVX97_05400).
5) 3-Methyl-2-oxobutanoic acid => L-Valine. L-Valine + 2-Oxoglutarate <=> 3-Methyl-2-oxobutanoic acid + L-Glutamate (R01214, EC 2.6.1.42). Catalysed by branched-chain amino acid aminotransferase: JVX97_22030, JVX97_05405, JVX97_05925.
6) New starting compound: 2-Oxobutanoate => (S)-2-Aceto-2-hydroxybutanoate. Pyruvate + 2-Oxobutanoate <=> (S)-2-Aceto-2-hydroxybutanoate + CO2 (R08648, EC 2.2.1.6). Catalysed by acetolactate synthase I/III small subunit: ilvN.
7) (S)-2-Aceto-2-hydroxybutanoate <=> (R)-3-Hydroxy-3-methyl-2-oxopentanoate (R05069, EC 1.1.1.86). Catalysed by ketol-acid reductoisomerase: ilvC.
8) (R)-3-Hydroxy-3-methyl-2-oxopentanoate <=> (R)-2,3-Dihydroxy-3-methylpentanoate. (R)-2,3-Dihydroxy-3-methylpentanoate + NADP+ <=> (R)-3-Hydroxy-3-methyl-2-oxopentanoate + NADPH + H+ (R05068, EC 1.1.1.86). Catalysed by ketol-acid reductoisomerase: ilvC.
9) (R)-2,3-Dihydroxy-3-methylpentanoate => (S)-3-Methyl-2-oxopentanoic acid. (R)-2,3-Dihydroxy-3-methylpentanoate <=> (S)-3-Methyl-2-oxopentanoic acid + H2O (R05070, EC 4.2.1.9). Catalysed by dihydroxy-acid dehydratase: ilvD.
10) (S)-3-Methyl-2-oxopentanoic acid => L-Isoleucine. L-Isoleucine + 2-Oxoglutarate <=> (S)-3-Methyl-2-oxopentanoic acid + L-Glutamate (R02199, EC 2.6.1.42). Catalysed by branched-chain amino acid aminotransferase: JVX97_22030, JVX97_05405, JVX97_05925.

Isoleucine biosynthesis, pyruvate => 2-oxobutanoate (module M00535, partly present):
1) Pyruvate => (R)-2-Methylmalate. Reaction R07399. No gene is listed for this step.
2) (R)-2-Methylmalate => 2-Methylmaleate. (R)-2-Methylmalate <=> 2-Methylmaleate + H2O (R03896, EC 4.2.1.35). Catalysed by 3-isopropylmalate/(R)-2-methylmalate dehydratase large subunit: leuC; 3-isopropylmalate/(R)-2-methylmalate dehydratase small subunit: leuD.
3) 2-Methylmaleate => D-erythro-3-Methylmalate. 2-Methylmaleate + H2O <=> D-erythro-3-Methylmalate (R03898, EC 4.2.1.35). Catalysed by 3-isopropylmalate/(R)-2-methylmalate dehydratase large subunit: leuC; 3-isopropylmalate/(R)-2-methylmalate dehydratase small subunit: leuD.
4) D-erythro-3-Methylmalate => 2-Oxobutanoate. 2-Oxobutanoate + CO2 + NADH + H+ <=> D-erythro-3-Methylmalate + NAD+ (R00994, EC 1.1.1.85). Catalysed by 3-isopropylmalate dehydrogenase: leuB.

Further reactions:
L-Threonine => 2-Oxobutanoate. L-Threonine <=> 2-Oxobutanoate + Ammonia (R00996, EC 4.3.1.19). Catalysed by threonine dehydratase: ilvA (JVX97_05350).
3-Methyl-2-oxobutanoic acid => L-Valine. L-Valine + H2O + NAD+ <=> 3-Methyl-2-oxobutanoic acid + Ammonia + NADH + H+ (R01434, EC 1.4.1.9). Catalysed by leucine dehydrogenase: JVX97_12560.
(S)-3-Methyl-2-oxopentanoic acid => L-Isoleucine. L-Isoleucine + NAD+ + H2O <=> (S)-3-Methyl-2-oxopentanoic acid + Ammonia + NADH + H+ (R02196, EC 1.4.1.9). Catalysed by leucine dehydrogenase: JVX97_12560.
L-Leucine <=> 4-Methyl-2-oxopentanoate. L-Leucine + H2O + NAD+ <=> 4-Methyl-2-oxopentanoate + Ammonia + NADH + H+ (R01088, EC 1.4.1.9). Catalysed by leucine dehydrogenase: JVX97_12560.
L-Leucine <=> 4-Methyl-2-oxopentanoate. L-Leucine + 2-Oxoglutarate <=> 4-Methyl-2-oxopentanoate + L-Glutamate (R01090, EC 2.6.1.42). Catalysed by branched-chain amino acid aminotransferase: JVX97_22030, JVX97_05405, JVX97_05925.

Modules complete in this genome:
Leucine biosynthesis, 2-oxoisovalerate => 2-oxoisocaproate (M00432)
